Organism: Homo sapiens

Components:
RGS4 (Regulator of G protein signaling 4, UniProt P49798)
MTHFS (5-formyltetrahydrofolate cyclo-ligase, UniProt P49914)

hu.MAP: huMAP3_04965.1
Evidence: machine learning method evidence used in automatic assertion (ECO:0008004)

Complex: Predicted complex MTHFS-RGS4
Complex Portal accession: CPX-16974